A KEGG organism pathway
Organism: Rhizobium sp. Kim5 (Prokaryotes > Bacteria > Alphaproteobacteria > Rhizobium)
The steps and any description are KEGG's general ones. This genome's genes are matched to them by orthology.

[Reactions]
- 1-Pyrroline-4-hydroxy-2-carboxylate => 2,5-Dioxopentanoate. 1-Pyrroline-4-hydroxy-2-carboxylate + H2O <=> 2,5-Dioxopentanoate + Ammonia (R02280, EC 3.5.4.22). Catalysed by 1-pyrroline-4-hydroxy-2-carboxylate deaminase: Kim5_PD00045.
- D-Ornithine <=> 5-Amino-2-oxopentanoic acid. D-Ornithine + 2-Oxo acid <=> 5-Amino-2-oxopentanoic acid + D-Amino acid (R02459, EC 2.6.1.21). Catalysed by D-alanine transaminase: dat (Kim5_CH02117).
- D-Arginine <=> 5-Guanidino-2-oxopentanoate. D-Arginine + 2-Oxo acid <=> 5-Guanidino-2-oxopentanoate + D-Amino acid (R02924, EC 2.6.1.21). Catalysed by D-alanine transaminase: dat.
- L-Alanine <=> D-Alanine (R00401, EC 5.1.1.1). Catalysed by alanine racemase: alr (Kim5_CH01569), dadX (Kim5_PC00445).
- D-Alanine <=> Pyruvate. D-Alanine + 2-Oxoglutarate <=> Pyruvate + D-Glutamate (R01148, EC 2.6.1.21). Catalysed by D-alanine transaminase: dat.
- D-Alanine => D-Alanyl-D-alanine. ATP + 2 D-Alanine <=> ADP + Orthophosphate + D-Alanyl-D-alanine (R01150, EC 6.3.2.4). Catalysed by D-alanine-D-alanine ligase: ddlA (Kim5_CH02592), ddl (Kim5_CH03056).
- D-Alanine <=> Pyruvate. D-Amino acid + Pyruvate <=> 2-Oxo acid + D-Alanine (R01344, EC 2.6.1.21). Catalysed by D-alanine transaminase: dat.
- L-Aspartate <=> D-Aspartate (R00491, EC 5.1.1.13). Catalysed by aspartate racemase: Kim5_CH02967.
- D-Glutamine => D-Glutamate. D-Glutamine + H2O <=> D-Glutamate + Ammonia (R01579, EC 3.5.1.2). Catalysed by glutaminase: glsA (Kim5_CH02433); phosphoribosylformylglycinamidine synthase subunit PurQ / glutaminase: purQ (Kim5_CH02417).
- D-Glutamate => UDP-N-acetylmuramoyl-L-alanyl-D-glutamate. ATP + UDP-N-acetylmuramoyl-L-alanine + D-Glutamate <=> ADP + Orthophosphate + UDP-N-acetylmuramoyl-L-alanyl-D-glutamate (R02783, EC 6.3.2.9). Catalysed by UDP-N-acetylmuramoylalanine--D-glutamate ligase: murD (Kim5_CH03062).
- N-Acetyl-D-glutamate <=> N-Acetyl-L-glutamate (R13097, EC 5.1.1.25). Catalysed by L-Ala-D/L-Glu epimerase / N-acetyl-D-glutamate racemase: Kim5_CH02475.
- L-Glutamate <=> D-Glutamate (R00260, EC 5.1.1.3). Catalysed by glutamate racemase: murI (Kim5_CH02439).
- D-Serine <=> Pyruvate. D-Serine <=> Pyruvate + Ammonia (R00221, EC 4.3.1.18). Catalysed by D-serine dehydratase: Kim5_PD00590.
- D-Phenylalanine => Phenylpyruvate. D-Phenylalanine + H2O + Quinone <=> Phenylpyruvate + Ammonia + Hydroquinone (R01374, EC 1.4.5.1). Catalysed by D-amino-acid dehydrogenase: dadA (Kim5_PC00444).
- D-Phenylalanine <=> Phenylpyruvate. D-Phenylalanine + 2-Oxoglutarate <=> Phenylpyruvate + D-Glutamate (R01582, EC 2.6.1.21). Catalysed by D-alanine transaminase: dat.
- LL-2,6-Diaminoheptanedioate <=> meso-2,6-Diaminoheptanedioate (R02735, EC 5.1.1.7). Catalysed by diaminopimelate epimerase: dapF (Kim5_CH04318).
- meso-2,6-Diaminoheptanedioate => L-Lysine. meso-2,6-Diaminoheptanedioate <=> L-Lysine + CO2 (R00451, EC 4.1.1.20). Catalysed by diaminopimelate decarboxylase: lysA (Kim5_CH04147).
- D-Lysine => 6-Amino-2-oxohexanoate. D-Lysine + 2-Oxo acid <=> 6-Amino-2-oxohexanoate + D-Amino acid (R02851, EC 2.6.1.21). Catalysed by D-alanine transaminase: dat.

Name of this pathway: D-Amino acid metabolism - Rhizobium sp. Kim5
KEGG pathway rhk00470
Class: Metabolism > Metabolism of other amino acids
